A KEGG organism pathway
Organism: Caldibacillus thermoamylovorans (Prokaryotes > Bacteria > Bacilli > Caldibacillus)
Projected from a reference pathway through KEGG orthologs, so not all of it need apply to this organism.

Genes:
* CQJ30_14525: N-acetylmuramoyl-L-alanine amidase [K01448; EC 3.5.1.28]
* cwlD (CQJ30_01305): N-acetylmuramoyl-L-alanine amidase CwlD [K01448; EC 3.5.1.28]
* CQJ30_09085: peptidase S1 [K04771; EC 3.4.21.107]

Name of this pathway: Cationic antimicrobial peptide (CAMP) resistance - Caldibacillus thermoamylovorans
KEGG pathway bthv01503
Class: Human Diseases > Drug resistance: antimicrobial

Cationic antimicrobial peptides (CAMPs) play an important role in host defense against microbial infection and are key components of the innate immune response. These are found among all classes of life ranging from prokaryotes to humans. In addition to the natural peptides, thousands of synthetic variants have been produced. CAMPs weaken the integrity of the bacterial inner and outer membranes and subsequently kill bacterial cells. On the other hand, bacteria have developed a number of mechanisms against CAMPs. These resistance mechanisms include decreased affinity to CAMPs by substitution of anionic cell surface constituents with cationic molecules; biosynthesis and crosslinking of cell envelope components; external trapping mechanisms that bind or neutralize the CAMPs by direct secretion of proteins, or the release of CAMPs binding molecules from the host cell surface; membrane efflux pumps; and production of peptidases.
